Chlorophyll biosynthesis in Triticum aestivum

Class: Porphyrin-containing compound metabolism. Proteins placed by automatic annotation (unreviewed entries).

Member: protochlorophyllide reductase (EC 1.3.1.33). Genes: LOC123047424 (A0A3B5XYX3), LOC123122747 (A0A3B5YX67), LOC123181244 (A0A3B5ZST7), LOC123191057 (A0A3B6B9K5), TraesCS2B02G593000 (A0A3B6CGM4), LOC123055219 (A0A3B6DM96), TraesCS2D02G563700 (A0A3B6DN16)
  chlorophyllide a + NADP(+) = protochlorophyllide a + NADPH + H(+) [RHEA:11132]
Member: magnesium chelatase (EC 6.6.1.1). Genes: LOC123105590 (A0A3B6KQ83), LOC123113899 (A0A3B6LW30), LOC123123406 (A0A3B6N089), LOC123149231 (A0A3B6RQT6), LOC123156871 (A0A3B6SJ55), LOC123164936 (A0A3B6TX84)
  protoporphyrin IX + Mg(2+) + ATP + H2O = Mg-protoporphyrin IX + ADP + phosphate + 3 H(+) [RHEA:13961]
Member: glutamate-1-semialdehyde 2,1-aminomutase (EC 5.4.3.8). Genes: LOC123155954 (A0A3B6REC1), TraesCS7B02G158800 (A0A3B6SIC2), LOC123164340 (A0A3B6TIX4)
  (S)-4-amino-5-oxopentanoate = 5-aminolevulinate [RHEA:14265]
Member: magnesium-protoporphyrin IX monomethyl ester (oxidative) cyclase (EC 1.14.13.81). Genes: zip1 (A9JR07), Q7XJI6, TraesCS3A02G191700 (A0A3B6EEL5), TraesCS3B02G219700 (A0A3B6FPD3), LOC123061131 (A0A3B6GSE0)
  Mg-protoporphyrin IX 13-monomethyl ester + 3 NADPH + 3 O2 + 2 H(+) = 3,8-divinyl protochlorophyllide a + 3 NADP(+) + 5 H2O [RHEA:33235]
Member: 3,8-divinyl protochlorophyllide a 8-vinyl-reductase (NADPH) (EC 1.3.1.75). Genes: LOC123085862 (A0A3B6HV89), LOC123129079 (A0A3B6NX72), LOC123139971 (A0A3B6PTG5), LOC123146248 (A0A3B6QPF6)
  protochlorophyllide a + NADP(+) = 3,8-divinyl protochlorophyllide a + NADPH + H(+) [RHEA:48884]
Other members. Genes: B3VNP2, LOC123055768 (A0A3B5Y233), TraesCS1B02G269500 (A0A3B5YZB8), LOC123182022 (A0A3B5ZVZ8), TraesCS2A02G214200 (A0A3B6AW22), LOC123044608 (A0A3B6C4A1), TraesCS2D02G220000 (A0A3B6DBJ8), LOC123156871 (A0A3B6SMQ8)
